Organism: Thermoleptolyngbya sichuanensis A183, genome GCF_013177315.1 (Cyanobacteriota); 2 of 3 orthologous groups of one pathway present.

- ThrB, Homoserine kinase (COG0083; EC 2.7.1.39): HPC62_RS02960 (WP_172353680.1, 308 aa)
  L-homoserine + ATP = O-phospho-L-homoserine + ADP + H(+)
- ThrC, Threonine synthase (COG0498; EC 4.2.3.1): HPC62_RS14210 (WP_225906889.1, 366 aa), HPC62_RS16930 (WP_172357579.1, 435 aa)
  O-phospho-L-homoserine + H2O = L-threonine + phosphate
Not found in this genome: SrkA (COG2334)

Pathway or system: Threonine biosynthesis.
